EMBL GEMs Paenibacillus glucanolyticus 5162: Carbohydrates and related molecules
Organism: Paenibacillus glucanolyticus 5162
13 reactions and 13 genes.
The model file names no subsystems; reactions are grouped by the subsystem or pathway that their identifiers have in BiGG, VMH, KEGG or MetaCyc, so a group may be only a fragment of its pathway.

reaction | equation | compartment | EC | gene rule | PMID
ALDD3: Aldehyde dehydrogenase  propanal  NAD | H2O + NAD+ + Propanal => 2 H+ + NADH + Propionate (n-C3:0) | cytosol | - | WDY75_RS17125 | -
ALDD31_1: Aldehyde dehydrogenase  aminoacetaldehyde  NAD | H2O + NAD+ + Aminoacetaldehyde => Glycine + H+ + NADH | cytosol | - | WDY75_RS17125 | -
ALDD6: Aldehyde dehydrogenase  hexanal  NAD | H2O + NAD+ + Hexanal => 2 H+ + Hexanoate (n-C6:0) + NADH | cytosol | 1.2.1.3, 1.2.1.36, 1.2.1.48 | WDY75_RS17125 | -
ARABRr: Arabinose reductase | L-Arabinose + H+ + NADPH <=> NADP+ + L Arabinitol | cytosol | 1.1.1.2, 1.1.1.21 | WP_006207924.1 or WP_036637221.1 | -
GLXCBL: Glyoxalate carboligase | 2 Glyoxylate + H+ => CO2 + 2 Hydroxy 3 oxopropanoate | cytosol | 4.1.1.47 | - | -
HOXPRx: 2 hydroxy 3 oxopropionate reductase  NAD | (R)-Glycerate + NAD+ <=> H+ + NADH + 2 Hydroxy 3 oxopropanoate | cytosol | 1.1.1, 1.1.1.60 | WP_036639801.1 | -
GNKr: Gluconokinase | ATP + D Gluconate => 6-Phospho-D-gluconate + ADP + H+ | cytosol | 2.7.1.12 | WP_036640642.1 | -
LAAF: Alpha N arabinofuranosidase | 3 H2O + Alpha L Arabinan => 3 L-Arabinose | extracellular space | - | WP_036642310.1 or WP_036643044.1 | -
MCA: Methyl cis aconitase | 2-Methylcitrate <=> Methylisocitrate | cytosol | - | - | -
MLTG6: Maltodextrin glucosidase  dextrin | 2 H2O + Dextrin => 2 D-Glucose | cytosol | - | WP_036643730.1 | -
PGMT_B: B phosphoglucomutase | Beta D glucose 6 phosphate <=> Beta D Glucose 1 phosphate | cytosol | 5.4.2.6 | WP_036644007.1 | -
S6PG: Salicin 6 phosphate glucohydrolase | H2O + Salicin 6-phosphate => D-Glucose 6-phosphate + 2 Hydroxymethyl phenol | cytosol | 3.2.1.86 | WP_006207123.1 | -
SUCD5_BS: Succinate dehydrogenase | FADH2 [cytosol] + 2 H+ [extracellular space] + Menaquinone 7 [cytosol] => FAD [cytosol] + 2 H+ [cytosol] + Menaquinol 7 [cytosol] | several | - | sdhB and sdhA and WDY75_RS05345 | -

Genes: WDY75_RS17125, WP_006207924.1, WP_036637221.1, WP_036640642.1, WP_036639801.1, WP_036642310.1, WP_036643044.1, WP_036643730.1, WP_036644007.1, WP_006207123.1, sdhB, sdhA, WDY75_RS05345